Formaldehyde degradation in Mesorhizobium sangaii

Class: One-carbon metabolism. Proteins placed by automatic annotation (unreviewed entries).

Sub-pathway: formate from formaldehyde (glutathione route)
Step 1 of 3: S-(hydroxymethyl)glutathione synthase (EC 4.4.1.22). Genes: gfa (HNQ71_003630, A0A841P720), gfa (HNQ71_006494, A0A841PYE5)
  S-(hydroxymethyl)glutathione = glutathione + formaldehyde [RHEA:22488]
